Cysteine and methionine metabolism - Salipaludibacillus sp. LMS25
KEGG pathway slms00270
Organism: Salipaludibacillus sp. LMS25 (Prokaryotes > Bacteria > Bacilli > Salipaludibacillus)
Genes are placed on KEGG's reference pathway by orthology. The organism may not use every step.
Class: Metabolism > Amino acid metabolism

Cysteine and methionine are sulfur-containing amino acids. Cysteine is synthesized from serine through different pathways in different organism groups. In bacteria and plants, cysteine is converted from serine (via acetylserine) by transfer of hydrogen sulfide. In animals, methionine-derived homocysteine is used as sulfur source and its condensation product with serine (cystathionine) is converted to cysteine. Cysteine is metabolized to pyruvate in multiple routes. Methionine is an essential amino acid, which animals cannot synthesize. In bacteria and plants, methionine is synthesized from aspartate. S-Adenosylmethionine (SAM), synthesized from methionine and ATP, is a methyl group donor in many important transfer reactions including DNA methylation for regulation of gene expression. SAM may also be used to regenerate methionine in the methionine salvage pathway.

## Methionine biosynthesis, aspartate => homoserine => methionine (module M00017, complete in this genome)
1) L-Aspartate => 4-Phospho-L-aspartate. ATP + L-Aspartate <=> ADP + 4-Phospho-L-aspartate (R00480, EC 2.7.2.4). Catalysed by aspartate kinase: dapG (MM221_00115), MM221_02825, MM221_07565.
2) 4-Phospho-L-aspartate => L-Aspartate 4-semialdehyde. L-Aspartate 4-semialdehyde + Orthophosphate + NADP+ <=> 4-Phospho-L-aspartate + NADPH + H+ (R02291, EC 1.2.1.11). Catalysed by aspartate-semialdehyde dehydrogenase: asd (MM221_00120).
3) L-Aspartate 4-semialdehyde <=> L-Homoserine. L-Homoserine + NAD+ <=> L-Aspartate 4-semialdehyde + NADH + H+ (R01773, EC 1.1.1.3). Catalysed by homoserine dehydrogenase: MM221_03905, MM221_07485. Alternatively: L-Homoserine + NADP+ <=> L-Aspartate 4-semialdehyde + NADPH + H+ (R01775, EC 1.1.1.3). Catalysed by homoserine dehydrogenase: MM221_03905, MM221_07485.
4) L-Homoserine <=> O-Succinyl-L-homoserine. Succinyl-CoA + L-Homoserine <=> CoA + O-Succinyl-L-homoserine (R01777, EC 2.3.1.46). Catalysed by homoserine O-succinyltransferase/O-acetyltransferase: metA (MM221_07555).
5) O-Succinyl-L-homoserine => L-Cystathionine. O-Succinyl-L-homoserine + L-Cysteine <=> L-Cystathionine + Succinate (R03260, EC 2.5.1.48). Catalysed by cystathionine gamma-synthase: MM221_03910, MM221_11695.
6) From the product of step 3: L-Homoserine => O-Phospho-L-homoserine. ATP + L-Homoserine <=> ADP + O-Phospho-L-homoserine (R01771, EC 2.7.1.39). Catalysed by homoserine kinase: thrB (MM221_07495).
7) O-Phospho-L-homoserine => L-Cystathionine. Reaction R13363. No gene is listed for this step.
8) L-Cystathionine => L-Homocysteine. L-Cystathionine + H2O <=> L-Homocysteine + Ammonia + Pyruvate (R01286, EC 4.4.1.13). Catalysed by cysteine-S-conjugate beta-lyase: metC (MM221_11700); cysteine-S-conjugate beta-lyase: MM221_11625.
9) L-Homocysteine => L-Methionine. 5-Methyltetrahydrofolate + L-Homocysteine <=> Tetrahydrofolate + L-Methionine (R00946, EC 2.1.1.13). Catalysed by 5-methyltetrahydrofolate--homocysteine methyltransferase: metH (MM221_11710); methionine synthase / methylenetetrahydrofolate reductase (NADH): MM221_11705. Alternatively: 5-Methyltetrahydropteroyltri-L-glutamate + L-Homocysteine <=> Tetrahydropteroyltri-L-glutamate + L-Methionine (R04405, EC 2.1.1.14). Catalysed by 5-methyltetrahydropteroyltriglutamate--homocysteine methyltransferase: metE (MM221_15015).

## Cysteine biosynthesis, methionine => cysteine (module M00609, complete in this genome)
1) L-Methionine => S-Adenosyl-L-methionine. Orthophosphate + Diphosphate + S-Adenosyl-L-methionine <=> ATP + L-Methionine + H2O (R00177, EC 2.5.1.6). Catalysed by S-adenosylmethionine synthetase: metK (MM221_03555).
2) S-Adenosyl-L-methionine <=> S-Adenosyl-L-homocysteine (R10404, EC 2.1.1.-). Catalysed by putative AdoMet-dependent methyltransferase: MM221_11360.
3) S-Adenosyl-L-homocysteine => S-Ribosyl-L-homocysteine. S-Adenosyl-L-homocysteine + H2O <=> S-Ribosyl-L-homocysteine + Adenine (R00194, EC 3.2.2.9). Catalysed by adenosylhomocysteine nucleosidase: MM221_03285, mtnN (MM221_17285).
4) S-Ribosyl-L-homocysteine => L-Homocysteine. S-Ribosyl-L-homocysteine <=> (S)-4,5-Dihydroxypentane-2,3-dione + L-Homocysteine (R01291, EC 4.4.1.21). Catalysed by S-ribosylhomocysteine lyase: MM221_01315, MM221_11365.
5) L-Homocysteine => L-Cystathionine. O-Acetyl-L-serine + L-Homocysteine <=> L-Cystathionine + Acetate (R10305, EC 2.5.1.134). Catalysed by cystathionine beta-synthase (O-acetyl-L-serine): MM221_11370.
6) L-Cystathionine <=> L-Cysteine. L-Cystathionine + H2O <=> L-Cysteine + Ammonia + 2-Oxobutanoate (R01001, EC 4.4.1.1). Catalysed by cystathionine gamma-lyase / homocysteine desulfhydrase: MM221_11375.

## Cysteine biosynthesis, serine => cysteine (module M00021, complete in this genome)
1) L-Serine <=> O-Acetyl-L-serine. L-Serine + Acetyl-CoA <=> O-Acetyl-L-serine + CoA (R00586, EC 2.3.1.30). Catalysed by serine O-acetyltransferase: MM221_06315, cysE (MM221_09360).
2) O-Acetyl-L-serine + Hydrogen sulfide => L-Cysteine. O-Acetyl-L-serine + Hydrogen sulfide <=> L-Cysteine + Acetate (R00897, EC 2.5.1.47). Catalysed by cysteine synthase: cysK (MM221_03445), cysK (MM221_09180).

## Further reactions
  S-Adenosyl-L-methionine => S-Adenosylmethioninamine. S-Adenosyl-L-methionine + H+ <=> S-Adenosylmethioninamine + CO2 (R00178, EC 4.1.1.50). Catalysed by S-adenosylmethionine decarboxylase: speD (MM221_02995), speD (MM221_19815).
  S-Adenosylmethioninamine => 5'-Methylthioadenosine. S-Adenosylmethioninamine + Putrescine <=> 5'-Methylthioadenosine + Spermidine (R01920, EC 2.5.1.16). Catalysed by spermidine synthase: speE (MM221_07025).
  5'-Methylthioadenosine => 5-Methylthio-D-ribose. 5'-Methylthioadenosine + H2O <=> Adenine + 5-Methylthio-D-ribose (R01401, EC 3.2.2.9). Catalysed by adenosylhomocysteine nucleosidase: MM221_03285, mtnN.
  5'-Methylthioadenosine => S-Methyl-5-thio-D-ribose 1-phosphate. 5'-Methylthioadenosine + Orthophosphate <=> Adenine + S-Methyl-5-thio-D-ribose 1-phosphate (R01402, EC 2.4.2.28). Catalysed by purine-nucleoside/S-methyl-5'-thioadenosine phosphorylase / adenosine deaminase: pgeF (MM221_16570).
  4-Methylthio-2-oxobutanoic acid <=> L-Methionine. L-Glutamine + 4-Methylthio-2-oxobutanoic acid <=> 2-Oxoglutaramate + L-Methionine (R12507, EC 2.6.1.117). Catalysed by L-glutamine---4-(methylsulfanyl)-2-oxobutanoate aminotransferase: MM221_07365.
  Methanethiol => L-Methionine. O-Acetyl-L-homoserine + Methanethiol <=> L-Methionine + Acetate (R00651, EC 2.5.1.49). Catalysed by O-acetylhomoserine (thiol)-lyase: MM221_04940.
  5'-Methylthioadenosine => 5'-S-Methyl-5'-thioinosine. 5'-Methylthioadenosine + H2O <=> 5'-S-Methyl-5'-thioinosine + Ammonia (R09660, EC 3.5.4.31). Catalysed by 5-methylthioadenosine/S-adenosylhomocysteine deaminase: MM221_19285.
  S-Inosyl-L-homocysteine => S-Adenosyl-L-homocysteine. S-Adenosyl-L-homocysteine + H2O <=> S-Inosyl-L-homocysteine + Ammonia (R00193, EC 3.5.4.28). Catalysed by 5-methylthioadenosine/S-adenosylhomocysteine deaminase: MM221_19285.
  L-Homoserine => O-Acetyl-L-homoserine. Acetyl-CoA + L-Homoserine <=> CoA + O-Acetyl-L-homoserine (R01776, EC 2.3.1.31). Catalysed by homoserine O-succinyltransferase/O-acetyltransferase: metA.
  O-Acetyl-L-homoserine => L-Homocysteine. O-Acetyl-L-homoserine + Hydrogen sulfide <=> L-Homocysteine + Acetate (R01287, EC 2.5.1.49). Catalysed by O-acetylhomoserine (thiol)-lyase: MM221_04940.
  O-Acetyl-L-homoserine => L-Homocysteine. O-Acetyl-L-homoserine + Thiosulfate + Thioredoxin + H+ <=> L-Homocysteine + Sulfite + Thioredoxin disulfide + Acetate (R02026). Catalysed by cystathionine gamma-synthase: MM221_03910, MM221_11695; O-acetylhomoserine (thiol)-lyase: MM221_04940.
  O-Acetyl-L-homoserine => L-Cystathionine. O-Acetyl-L-homoserine + L-Cysteine <=> L-Cystathionine + Acetate (R03217, EC 2.5.1.48). Catalysed by cystathionine gamma-synthase: MM221_03910, MM221_11695.
  O-Succinyl-L-homoserine => 2-Oxobutanoate. O-Succinyl-L-homoserine + H2O <=> 2-Oxobutanoate + Succinate + Ammonia (R00999, EC 2.5.1.48). Catalysed by cystathionine gamma-synthase: MM221_03910, MM221_11695.
  2-Oxobutanoate <=> (S)-2-Aminobutanoate. (S)-2-Aminobutanoate + 2-Oxoglutarate <=> 2-Oxobutanoate + L-Glutamate (R10991, EC 2.6.1.42). Catalysed by branched-chain amino acid aminotransferase: ilvE (MM221_16555), MM221_20045.
  O-Succinyl-L-homoserine => L-Homocysteine. O-Succinyl-L-homoserine + Hydrogen sulfide <=> L-Homocysteine + Succinate (R01288, EC 2.5.1.48). Catalysed by cystathionine gamma-synthase: MM221_03910, MM221_11695.
  L-Cysteine <=> Pyruvate. L-Cysteine + H2O <=> Hydrogen sulfide + Pyruvate + Ammonia (R00782, EC 4.4.1.1, 4.4.1.13). Catalysed by cysteine-S-conjugate beta-lyase: metC; cysteine-S-conjugate beta-lyase: MM221_11625; cystathionine gamma-lyase / homocysteine desulfhydrase: MM221_11375.
  3-Sulfino-L-alanine => 3-Sulfinylpyruvate. 3-Sulfino-L-alanine + 2-Oxoglutarate <=> 3-Sulfinylpyruvate + L-Glutamate (R02619, EC 2.6.1.1). Catalysed by aspartate aminotransferase: MM221_19300.
  Mercaptopyruvate => 3-Mercaptolactate. 3-Mercaptolactate + NAD+ <=> Mercaptopyruvate + NADH + H+ (R03104, EC 1.1.1.27). Catalysed by L-lactate dehydrogenase: MM221_18015.
  L-Cysteine <=> Mercaptopyruvate. L-Cysteine + 2-Oxoglutarate <=> Mercaptopyruvate + Glutamate (R00896, EC 2.6.1.1). Catalysed by aspartate aminotransferase: MM221_19300.
  L-Cysteate <=> 3-Sulfopyruvate. L-Cysteate + 2-Oxoglutarate <=> 3-Sulfopyruvate + L-Glutamate (R02433, EC 2.6.1.1). Catalysed by aspartate aminotransferase: MM221_19300.
  L-Cysteine <=> D-Cysteine (R00903, EC 5.1.1.10). Catalysed by amino-acid racemase: MM221_11030.
  L-Cystine => Thiocysteine. L-Cystine + H2O <=> Pyruvate + Ammonia + Thiocysteine (R02408, EC 4.4.1.1, 4.4.1.13). Catalysed by cysteine-S-conjugate beta-lyase: metC; cysteine-S-conjugate beta-lyase: MM221_11625; cystathionine gamma-lyase / homocysteine desulfhydrase: MM221_11375.
  L-Serine => Dehydroalanine. L-Serine <=> Dehydroalanine + H2O (R00590, EC 4.3.1.17). Catalysed by L-serine dehydratase: sdaAA (MM221_00620), sdaAB (MM221_00625).
  O-Phospho-L-serine <=> 3-Phosphonooxypyruvate. O-Phospho-L-serine + 2-Oxoglutarate <=> 3-Phosphonooxypyruvate + L-Glutamate (R04173, EC 2.6.1.52). Catalysed by phosphoserine aminotransferase: serC (MM221_16865).
  3-Phosphonooxypyruvate <=> 3-Phospho-D-glycerate. 3-Phospho-D-glycerate + NAD+ <=> 3-Phosphonooxypyruvate + NADH + H+ (R01513, EC 1.1.1.95). Catalysed by D-3-phosphoglycerate dehydrogenase / 2-oxoglutarate reductase: serA (MM221_18895).
  O-Phospho-L-serine => L-Cysteine. O-Phospho-L-serine + Hydrogen sulfide <=> L-Cysteine + Orthophosphate (R07274, EC 2.5.1.47). Catalysed by cysteine synthase: cysK.
  L-Methionine S-oxide => L-Methionine. L-Methionine + Thioredoxin disulfide + H2O <=> L-Methionine S-oxide + Thioredoxin (R02025, EC 1.8.4.14). Catalysed by L-methionine (R)-S-oxide reductase: MM221_03235.
  (2R)-3-Sulfolactate <=> 3-Sulfopyruvate. (2R)-3-Sulfolactate + NAD+ <=> 3-Sulfopyruvate + NADH + H+ (R07136, EC 1.1.1.37). Catalysed by malate dehydrogenase: mdh (MM221_03030).

## Modules complete in this genome
  Cysteine biosynthesis, serine => cysteine (M00021)
  Methionine biosynthesis, aspartate => homoserine => methionine (M00017)
  Cysteine biosynthesis, methionine => cysteine (M00609)
